Pathway: Cutin, suberine and wax biosynthesis - Benincasa hispida (wax gourd)
KEGG pathway bhj00073
Organism: Benincasa hispida (wax gourd) (Eukaryotes > Plants > Eudicots > Cucumber family)
The steps and any description are KEGG's general ones. This genome's genes are matched to them by orthology.
Class: Metabolism > Lipid metabolism

## Reactions
- Long-chain aldehyde => Alkane. Long-chain aldehyde <=> Alkane + CO (R09466, EC 4.1.99.5). Catalysed by aldehyde decarbonylase: 120067038, 120068459, 120072793.
- Hexadecanoic acid => 16-Hydroxypalmitate. Hexadecanoic acid + [Reduced NADPH---hemoprotein reductase] + Oxygen <=> 16-Hydroxypalmitate + [Oxidized NADPH---hemoprotein reductase] + H2O (R09451, EC 1.14.-.-). Catalysed by fatty acid omega-hydroxylase: CYP86A7 (120068558), CYP86A8 (120092982).
- Feruloyl-CoA + 16-Hydroxypalmitate => 16-Feruloyloxypalmitate. Feruloyl-CoA + 16-Hydroxypalmitate <=> CoA + 16-Feruloyloxypalmitate (R09106, EC 2.3.1.188). Catalysed by omega-hydroxypalmitate O-feruloyl transferase: 120090953, 120071639, 120071842, 120086110.
- 16-Hydroxypalmitate <=> 16-Oxopalmitate (R09448, EC 1.1.-.-). Catalysed by fatty acid omega-hydroxy dehydrogenase: HTH (120071634), 120087157.
- 16-Hydroxypalmitate => 10,16-Dihydroxyhexadecanoic acid. 16-Hydroxypalmitate + NADPH + Oxygen + H+ <=> 10,16-Dihydroxyhexadecanoic acid + NADP+ + H2O (R09460, EC 1.14.-.-). Catalysed by cytochrome P450 family 77 subfamily A: 120081849, CYP77B1 (120074548), 120076752.
- (9Z)-Octadecenoic acid => 18-Hydroxyoleate. (9Z)-Octadecenoic acid + [Reduced NADPH---hemoprotein reductase] + Oxygen <=> 18-Hydroxyoleate + [Oxidized NADPH---hemoprotein reductase] + H2O (R09452, EC 1.14.14.80). Catalysed by long-chain fatty acid omega-monooxygenase: CYP86A1 (120082964).
- 18-Hydroxyoleate <=> 18-Oxooleate (R09455, EC 1.1.-.-). Catalysed by fatty acid omega-hydroxy dehydrogenase: HTH, 120087157.
- 18-Hydroxyoleate => 9,10-Epoxy-18-hydroxystearate. 18-Hydroxyoleate + Lipid hydroperoxide <=> 9,10-Epoxy-18-hydroxystearate + Alcohol (R09463, EC 1.11.2.3). Catalysed by peroxygenase: 120080263, 120068493, 120080817.
- Docosanoic acid => 22-Hydroxydocosanoate. Docosanoic acid + NADPH + Oxygen + H+ <=> 22-Hydroxydocosanoate + NADP+ + H2O (R09454, EC 1.14.-.-). Catalysed by fatty acid omega-hydroxylase: 120086723, 120089973.
- 22-Hydroxydocosanoate <=> 22-Oxodocosanoate (R09456, EC 1.1.-.-). Catalysed by fatty acid omega-hydroxy dehydrogenase: HTH, 120087157.
- (9Z)-Octadecenoic acid => 9,10-Epoxystearate. (9Z)-Octadecenoic acid + Lipid hydroperoxide <=> 9,10-Epoxystearate + Alcohol (R09462, EC 1.11.2.3). Catalysed by peroxygenase: 120080263, 120068493, 120080817.
- 9,10-Epoxystearate => 9,10-Epoxy-18-hydroxystearate. 9,10-Epoxystearate + NADPH + Oxygen + H+ <=> 9,10-Epoxy-18-hydroxystearate + NADP+ + H2O (R09453, EC 1.14.-.-). Catalysed by fatty acid omega-hydroxylase: 120077601.
- Long-chain acyl-CoA <=> Wax ester (R09474, EC 2.3.1.20). Catalysed by diacylglycerol/phytol O-acyltransferase: PES1 (120079790), 120069688.
- Long-chain acyl-CoA => Long-chain alcohol. Long-chain acyl-CoA + 2 NADPH + 2 H+ <=> Long-chain alcohol + 2 NADP+ + CoA (R10104, EC 1.2.1.84). Catalysed by alcohol-forming fatty acyl-CoA reductase: CER4 (120082598), 120074464, 120088798, 120089216, 120089252.
